Lanosterol biosynthesis in Physeter macrocephalus

Class: Terpene metabolism. Proteins placed by automatic annotation (unreviewed entries).

Sub-pathway: lanosterol from farnesyl diphosphate
Step 1 of 3: squalene synthase (EC 2.5.1.21). Genes: LOC102983337 (A0A455B9F8)
  2 (2E,6E)-farnesyl diphosphate + NADPH + H(+) = squalene + 2 diphosphate + NADP(+) [RHEA:32295]
  2 (2E,6E)-farnesyl diphosphate + NADH + H(+) = squalene + 2 diphosphate + NAD(+) [RHEA:32299]
  2 (2E,6E)-farnesyl diphosphate = presqualene diphosphate + diphosphate [RHEA:22672]
  presqualene diphosphate + NADH + H(+) = squalene + diphosphate + NAD(+) [RHEA:22228]
  presqualene diphosphate + NADPH + H(+) = squalene + diphosphate + NADP(+) [RHEA:22232]
Step 2 of 3: squalene monooxygenase (EC 1.14.14.17). Genes: SQLE (A0A2Y9FQW1)
  squalene + reduced [NADPH--hemoprotein reductase] + O2 = (S)-2,3-epoxysqualene + oxidized [NADPH--hemoprotein reductase] + H2O + H(+) [RHEA:25282]
